AMP biosynthesis via de novo pathway in Streptomyces roseochromogenus subsp. oscitans DS 12.976

Class: Purine metabolism. Proteins placed by automatic annotation (unreviewed entries).

Sub-pathway: AMP from IMP
Step 1 of 2: adenylosuccinate synthase (EC 6.3.4.4). Genes: purA (M878_19915, V6KC27)
  IMP + L-aspartate + GTP = N(6)-(1,2-dicarboxyethyl)-AMP + GDP + phosphate + 2 H(+) [RHEA:15753]
Step 2 of 2: adenylosuccinate lyase (EC 4.3.2.2). Genes: M878_38595 (V6JLM6)
  (2S)-2-[5-amino-1-(5-phospho-beta-D-ribosyl)imidazole-4-carboxamido]succinate = 5-amino-1-(5-phospho-beta-D-ribosyl)imidazole-4-carboxamide + fumarate [RHEA:23920]
  N(6)-(1,2-dicarboxyethyl)-AMP = fumarate + AMP [RHEA:16853]
